Pathway: Tyrosine metabolism - Candidatus Electrothrix aestuarii
KEGG pathway eaj00350
Organism: Candidatus Electrothrix aestuarii (Prokaryotes > Bacteria > Thermodesulfobacteriota > Electrothrix)
Projected from a reference pathway through KEGG orthologs, so not all of it need apply to this organism.
Only part of this genome's gene assignments is listed here.
Class: Metabolism > Amino acid metabolism

Reactions
L-Tyrosine <=> 3-(4-Hydroxyphenyl)pyruvate. L-Tyrosine + 2-Oxoglutarate <=> 3-(4-Hydroxyphenyl)pyruvate + L-Glutamate (R00734, EC 2.6.1.1, 2.6.1.9). Catalysed by aspartate aminotransferase: Q3M24_10250, Q3M24_16725; histidinol-phosphate aminotransferase: hisC (Q3M24_04460); aspartate aminotransferase: Q3M24_00235.
Succinate semialdehyde => Succinate. Succinate semialdehyde + NAD+ + H2O <=> Succinate + NADH + H+ (R00713, EC 1.2.1.16). Catalysed by succinate-semialdehyde dehydrogenase / glutarate-semialdehyde dehydrogenase: Q3M24_07805.
Succinate semialdehyde => Succinate. Succinate semialdehyde + NADP+ + H2O <=> Succinate + NADPH + H+ (R00714, EC 1.2.1.16, 1.2.1.79). Catalysed by succinate-semialdehyde dehydrogenase / glutarate-semialdehyde dehydrogenase: Q3M24_07805.
